A KEGG organism pathway
Organism: Meleagris gallopavo (turkey) (Eukaryotes > Animals > Birds > Galliformes)
The steps and any description are KEGG's general ones. This genome's genes are matched to them by orthology.

Interactions and regulation (reference wiring, genes placed by orthology)
  104913062 [CDH1] activates CTNNB1.
  CTNNB1 is linked to CTNNA3 group (CTNNA3, CTNNA1, CTNNA2, 100541755 [CTNNA]) and ARHGAP10 (relation type not given).
  ARHGAP10 activates ACTB/ACTG1/100542800 [ACTB_G1].
  CBL ubiquitinates MET.
  MET phosphorylates GAB1.
  GAB1 activates PIK3R1 group (PIK3R1, PIK3R2, PIK3R3, PIK3CD, PIK3CA, PIK3CB) and CRKL/CRK.
  PIK3R1 group activates CDC42.
  CDC42 activates WASL.
  WASL activates ACTR2 group (ACTR2, ACTR3, ACTR3B, ARPC5, ARPC5L, ARPC3, ARPC1A, ARPC1B, ARPC2).
  ACTR2 group activates ACTB/ACTG1/100542800 [ACTB_G1].
  CRKL/CRK activates DOCK1.
  DOCK1 activates RAC1.
  RAC1 activates WASF1/WASF2.
  WASF1/WASF2 activates ACTR2 group.
  SRC activates CTTN/100538868 [CTTN] and PTK2.
  CTTN/100538868 [CTTN] activates DNM3 group (DNM3, DNM1, DNM2, 109364557 [DNM2]).
  PTK2 activates CFDP1/BCAR1.
  CFDP1/BCAR1 phosphorylates PXN.
  PXN activates ACTB/ACTG1/100542800 [ACTB_G1].
  FN1 activates ITGB1.
  ITGB1 activates ILK.
  ILK phosphorylates PXN.
  ARHGEF26 activates RHOG/100547676 [RHOG].
  RHOG/100547676 [RHOG] activates ELMO1/ELMO2/ELMO3.
  ELMO1/ELMO2/ELMO3 activates DOCK1.
  RHOA activates ACTB/ACTG1/100542800 [ACTB_G1].
  VCL activates ACTB/ACTG1/100542800 [ACTB_G1].

Genes
  PIK3CD (100543492): phosphatidylinositol 4,5-bisphosphate 3-kinase catalytic subunit delta isoform [K00922; EC 2.7.1.153]
  PIK3CA (100546867): phosphatidylinositol 4,5-bisphosphate 3-kinase catalytic subunit alpha isoform [K00922; EC 2.7.1.153]
  PIK3CB (100549172): phosphatidylinositol 4,5-bisphosphate 3-kinase catalytic subunit beta isoform [K00922; EC 2.7.1.153]
  DNM3 (100538944): dynamin-3 isoform X1 [K01528; EC 3.6.5.5]
  DNM1 (100544930): dynamin-1 [K01528; EC 3.6.5.5]
  CTNNB1 (100541972): catenin beta-1 isoform X1 [K02105]
  PIK3R1 (100548237): phosphatidylinositol 3-kinase regulatory subunit alpha isoform X1 [K02649]
  PIK3R2 (100549239): phosphatidylinositol 3-kinase regulatory subunit beta [K02649]
  PIK3R3 (100549888): phosphatidylinositol 3-kinase regulatory subunit gamma [K02649]
  RAC1 (100548156): ras-related C3 botulinum toxin substrate 1 [K04392]
  CDC42 (100546318): cell division control protein 42 homolog isoform X2 [K04393]
  CRKL (100538907): crk-like protein [K04438]
  CRK (100550512): adapter molecule crk [K04438]
  RHOA (100547488): transforming protein RhoA [K04513]
  CLTA (100541125): clathrin light chain A [K04644]
  CLTB (100540240): clathrin light chain B [K04645]
  100542338: clathrin heavy chain 1 isoform X4 [K04646]
  CLTC (100551022): clathrin heavy chain 1 [K04646]
  CBL (100549952): E3 ubiquitin-protein ligase CBL isoform X1 [K04707; EC 2.3.2.27]
  MET (100544894): hepatocyte growth factor receptor [K05099; EC 2.7.10.1]
  104913062: cadherin-1 [K05689]
  CTNNA3 (100539767): catenin alpha-3 isoform X1 [K05691]
  100541755: catenin alpha-2 [K05691]
  CTNNA1 (100550456): catenin alpha-1 [K05691]
  CTNNA2 (104910913): catenin alpha [K05691]
  ACTB (100303677): actin, cytoplasmic 1 [K05692]
  100542800: actin, cytoplasmic type 5 [K05692]
  ACTG1 (100544583): actin, cytoplasmic 2-like [K05692]
  VCL (100302597): vinculin [K05700]
  SRC (100547597): proto-oncogene tyrosine-protein kinase Src [K05704; EC 2.7.10.2]
  FN1 (100551213): fibronectin [K05717]
  ITGB1 (100551464): integrin beta-1 isoform X1 [K05719]
  PTK2 (104910467): focal adhesion kinase 1 isoform X4 [K05725; EC 2.7.10.2]
  CFDP1 (100543321): LOW QUALITY PROTEIN: breast cancer anti-estrogen resistance protein 1 [K05726]
  BCAR1 (104913032): LOW QUALITY PROTEIN: breast cancer anti-estrogen resistance protein 1 [K05726]
  WASF2 (100545294): wiskott-Aldrich syndrome protein family member 2 [K05748]
  WASF1 (100544489): wiskott-Aldrich syndrome protein family member 1 [K05753]
  ARPC5 (100540489): actin-related protein 2/3 complex subunit 5 [K05754]
  ARPC5L (104913721): actin-related protein 2/3 complex subunit 5-like protein [K05754]
  ARPC3 (100539007): actin-related protein 2/3 complex subunit 3 [K05756]
  ARPC1A (100539675): actin-related protein 2/3 complex subunit 1A isoform X1 [K05757]
  ARPC1B (100539832): actin-related protein 2/3 complex subunit 1B isoform X1 [K05757]
  ARPC2 (100541974): actin-related protein 2/3 complex subunit 2 [K05758]
  PXN (100544102): paxillin isoform X1 [K05760]
  100538868: hematopoietic lineage cell-specific protein-like [K06106]
  CTTN (100540845): src substrate cortactin isoform X1 [K06106]
  ILK (100548319): integrin-linked protein kinase [K06272; EC 2.7.11.1]
  CAV1 (100545970): caveolin-1 [K06278]
  SHC1 (100540048): SHC-transforming protein 1 [K06279]
  RHOG (100546991): rho-related GTP-binding protein RhoG [K07863]
  100547676: rho-related GTP-binding protein RhoG-like [K07863]
  GAB1 (100543824): GRB2-associated-binding protein 1 [K09593]
  ELMO1 (100549625): engulfment and cell motility protein 1 isoform X1 [K12366]
  CAV2 (104909643): caveolin-2 [K12958]
  CAV3 (100543378): caveolin-3 [K12959]
  DOCK1 (100544294): dedicator of cytokinesis protein 1-like [K13708]
  MAD2L2 (100543386): mitotic spindle assembly checkpoint protein MAD2B [K13728]
  ARHGAP10 (100546448): rho GTPase-activating protein 10 isoform X1 [K13736]
  CD2AP (100551355): CD2-associated protein-like isoform X1 [K13738]
  ARHGEF26 (100547640): rho guanine nucleotide exchange factor 26 [K13744]
  SEPTIN12 (100544729): septin-12 isoform X1 [K16938]
  SEPTIN3 (100548017): neuronal-specific septin-3 isoform X2 [K16938]
  SEPTIN9 (100548511): septin-9 isoform X1 [K16938]
  SEPTIN6 (100544873): septin-6 isoform X1 [K16939]
  SEPTIN8 (100550151): septin-8 isoform X2 [K16939]
  SEPTIN11 (100550896): septin-11 isoform X2 [K16939]
  100544620: septin-2 [K16942]
  SEPTIN2 (100548099): septin-2 [K16942]
  ACTR2 (100538720): actin-related protein 2 [K17260]
  SHC2 (100538500): SHC-transforming protein 2 [K17447]
  SHC3 (104915135): SHC-transforming protein 3 [K17448]
  SHC4 (100541111): SHC-transforming protein 4 [K17449]
  ACTR3 (100538994): actin-related protein 3 [K18584]
  ACTR3B (100545482): actin-related protein 3B isoform X1 [K18584]
  ELMO2 (100549593): LOW QUALITY PROTEIN: engulfment and cell motility protein 2 [K18985]
  ELMO3 (100539518): engulfment and cell motility protein 3 [K19241]
  DNM2 (104915743): dynamin-2 [K23484; EC 3.6.5.5]
  109364557: dynamin-related protein 3A-like [K23484; EC 3.6.5.5]
  WASL (100542107): LOW QUALITY PROTEIN: neural Wiskott-Aldrich syndrome protein [K23612]

The pathway described above: Bacterial invasion of epithelial cells - Meleagris gallopavo (turkey)
KEGG pathway mgp05100
Class: Human Diseases > Infectious disease: bacterial
